MapMan bin: Solute transport > carrier-mediated transport > CDF superfamily > CaCA family > cation antiporter (CAX)
Species: Beta vulgaris subsp. vulgaris
Database: MapMan bin assignment (MapMan store resource 534)
Identifier: 24.2.9.1.1
Parent bin: Solute transport > carrier-mediated transport > CDF superfamily > CaCA family

Genes assigned to this bin (4):
- bv5_102580_pcwh
- bv8_189090_ymdt
- bv_015790_wmro
- bv7_172200_jngj
